A KEGG organism pathway
Organism: Geovibrio thiophilus (Prokaryotes > Bacteria > Deferribacterota > Geovibrio)
The steps and any description are KEGG's general ones. This genome's genes are matched to them by orthology.

Reaction sequence 1 (genes listed for only part of it)
Step 1: Uroporphyrinogen III => Precorrin 2. 2 S-Adenosyl-L-methionine + Uroporphyrinogen III <=> 2 S-Adenosyl-L-homocysteine + Precorrin 2 (R03194, EC 2.1.1.107). Catalysed by uroporphyrin-III C-methyltransferase: cobA (EP073_08470).
Step 2: Precorrin 2 => Sirohydrochlorin. Precorrin 2 + NAD+ <=> Sirohydrochlorin + NADH + H+ (R03947, EC 1.3.1.76). Catalysed by precorrin-2 dehydrogenase: EP073_08545.
Step 3: Sirohydrochlorin => Cobalt-sirohydrochlorin. Sirohydrochlorin + Cobalt ion <=> Cobalt-sirohydrochlorin + 2 H+ (R05807, EC 4.99.1.3). Catalysed by sirohydrochlorin cobaltochelatase: EP073_08500.
Step 4: Cobalt-sirohydrochlorin => Cobalt-factor III. Cobalt-sirohydrochlorin + S-Adenosyl-L-methionine <=> Cobalt-factor III + S-Adenosyl-L-homocysteine (R05808, EC 2.1.1.151). Catalysed by precorrin-2/cobalt-factor-2 C20-methyltransferase: cobI (EP073_08570).
Step 5: Cobalt-factor III => Cobalt-precorrin 4. S-Adenosyl-L-methionine + Cobalt-factor III + Reduced acceptor <=> S-Adenosyl-L-homocysteine + Cobalt-precorrin 4 + Acceptor (R11580, EC 2.1.1.272). Catalysed by precorrin-3B C17-methyltransferase / cobalt-factor III methyltransferase: cobJ (EP073_08525).
Step 6: Cobalt-precorrin 4 => Cobalt-precorrin 5A. Cobalt-precorrin 4 + S-Adenosyl-L-methionine <=> Cobalt-precorrin 5A + S-Adenosyl-L-homocysteine (R05810, EC 2.1.1.271). Catalysed by precorrin-4/cobalt-precorrin-4 C11-methyltransferase: cobM (EP073_08515).
Step 7: Cobalt-precorrin 5A => Cobalt-precorrin 5B. Cobalt-precorrin 5A + H2O <=> Cobalt-precorrin 5B + Acetaldehyde (R07772, EC 3.7.1.12). Catalysed by cobalt-precorrin 5A hydrolase: EP073_08520.
Step 8: Cobalt-precorrin 5B => Cobalt-precorrin 6. Cobalt-precorrin 5B + S-Adenosyl-L-methionine <=> Cobalt-precorrin 6 + S-Adenosyl-L-homocysteine (R07773, EC 2.1.1.195). Catalysed by cobalt-precorrin-5B (C1)-methyltransferase: cbiD (EP073_08505).
Step 9: Cobalt-precorrin 6 => Cobalt-dihydro-precorrin 6. Cobalt-precorrin 6 + NADH + H+ <=> Cobalt-dihydro-precorrin 6 + NAD+ (R05812, EC 1.3.1.106). Catalysed by precorrin-6A/cobalt-precorrin-6A reductase: cobK (EP073_08530).
Step 10: Cobalt-dihydro-precorrin 6 => Cobalt-precorrin 7. Reaction R07774. No gene is listed for this step.
Step 11: Cobalt-precorrin 7 => Cobalt-precorrin 8. Cobalt-precorrin 7 + S-Adenosyl-L-methionine <=> Cobalt-precorrin 8 + S-Adenosyl-L-homocysteine (R07775, EC 2.1.1.289). Catalysed by cobalt-precorrin-7 (C5)-methyltransferase: cbiE (EP073_08510).
Step 12: Cobalt-precorrin 8 <=> Cobyrinate (R05814, EC 5.4.99.60). Catalysed by precorrin-8X/cobalt-precorrin-8 methylmutase: EP073_08535.
Step 13: Cobyrinate => Cob(II)yrinate a,c diamide. Cobyrinate + 2 L-Glutamine + 2 ATP + 2 H2O <=> Cob(II)yrinate a,c diamide + 2 L-Glutamate + 2 ADP + 2 Orthophosphate (R05815, EC 6.3.5.11). Catalysed by cobyrinic acid a,c-diamide synthase: EP073_08540.

Reaction sequence 2 (genes listed for only part of it)
Step 1: L-Glutamate => L-Glutamyl-tRNA(Glu). Reaction R05578. No gene is listed for this step.
Step 2: L-Glutamyl-tRNA(Glu) => (S)-4-Amino-5-oxopentanoate. L-Glutamyl-tRNA(Glu) + NADPH + H+ <=> (S)-4-Amino-5-oxopentanoate + tRNA(Glu) + NADP+ (R04109, EC 1.2.1.70). Catalysed by glutamyl-tRNA reductase: EP073_02685.
Step 3: (S)-4-Amino-5-oxopentanoate => 5-Aminolevulinate. 5-Aminolevulinate <=> (S)-4-Amino-5-oxopentanoate (R02272, EC 5.4.3.8). Catalysed by glutamate-1-semialdehyde 2,1-aminomutase: EP073_00185, hemL (EP073_02805).
Step 4: 5-Aminolevulinate => Porphobilinogen. 2 5-Aminolevulinate <=> Porphobilinogen + 2 H2O (R00036, EC 4.2.1.24). Catalysed by porphobilinogen synthase: hemB (EP073_02670).
Step 5: Porphobilinogen => Hydroxymethylbilane. 4 Porphobilinogen + H2O <=> Hydroxymethylbilane + 4 Ammonia (R00084, EC 2.5.1.61). Catalysed by hydroxymethylbilane synthase: EP073_02680.
Step 6: Hydroxymethylbilane => Uroporphyrinogen III. Hydroxymethylbilane <=> Uroporphyrinogen III + H2O (R03165, EC 4.2.1.75). Catalysed by uroporphyrinogen-III synthase: EP073_02675.
Step 7: Uroporphyrinogen III => Coproporphyrinogen III. Uroporphyrinogen III <=> Coproporphyrinogen III + 4 CO2 (R03197, EC 4.1.1.37). Catalysed by uroporphyrinogen decarboxylase: hemE (EP073_07030).
Step 8: Coproporphyrinogen III => Protoporphyrinogen IX. Reaction R03220 or R06895. No gene is listed for this step.
Step 9: Protoporphyrinogen IX => Protoporphyrin. Protoporphyrinogen IX + 3 Oxygen <=> Protoporphyrin + 3 Hydrogen peroxide (R03222, EC 1.3.3.4). Catalysed by protoporphyrinogen/coproporphyrinogen III oxidase: hemG (EP073_05710). Alternatively: Protoporphyrinogen IX + 3 Quinone <=> Protoporphyrin + 3 Hydroquinone (R09489, EC 1.3.5.3). Catalysed by menaquinone-dependent protoporphyrinogen oxidase: EP073_08440.
Step 10: Protoporphyrin => Heme. Protoporphyrin + Fe2+ <=> Heme + 2 H+ (R00310, EC 4.98.1.1). Catalysed by protoporphyrin/coproporphyrin ferrochelatase: hemH (EP073_07025).

Reaction sequence 3 (genes listed for only part of it)
Step 1: Cob(II)yrinate a,c diamide => Adenosyl cobyrinate a,c diamide. 2 ATP + 2 Cob(II)yrinate a,c diamide + [Reduced NADPH---hemoprotein reductase] <=> 2 Triphosphate + 2 Adenosyl cobyrinate a,c diamide + [Oxidized NADPH---hemoprotein reductase] (R12184, EC 2.5.1.17). Catalysed by cob(I)alamin adenosyltransferase: EP073_07250; cob(I)alamin adenosyltransferase: EP073_13540, EP073_08465.
Step 2: Adenosyl cobyrinate a,c diamide => Adenosyl cobyrinate hexaamide. Adenosyl cobyrinate a,c diamide + 4 L-Glutamine + 4 ATP + 4 H2O <=> Adenosyl cobyrinate hexaamide + 4 L-Glutamate + 4 Orthophosphate + 4 ADP (R05225, EC 6.3.5.10). Catalysed by adenosylcobyric acid synthase: EP073_11200, EP073_08550.
Step 3: Adenosyl cobyrinate hexaamide => Adenosyl cobinamide. ATP + Adenosyl cobyrinate hexaamide + (R)-1-Aminopropan-2-ol <=> ADP + Orthophosphate + Adenosyl cobinamide (R07302, EC 6.3.1.10). Catalysed by adenosylcobinamide-phosphate synthase: cobD (EP073_08580).
Step 4: Adenosyl cobinamide => Adenosyl cobinamide phosphate. Adenosyl cobinamide + ATP <=> Adenosyl cobinamide phosphate + ADP (R05221, EC 2.7.1.156). Catalysed by adenosylcobinamide kinase / adenosylcobinamide-phosphate guanylyltransferase: EP073_08590. Alternatively: Adenosyl cobinamide + GTP <=> Adenosyl cobinamide phosphate + GDP (R06558, EC 2.7.1.156). Catalysed by adenosylcobinamide kinase / adenosylcobinamide-phosphate guanylyltransferase: EP073_08590.
- Alternative to steps 3-4: Adenosyl cobyrinate hexaamide => Adenosyl cobinamide phosphate. Adenosyl cobyrinate hexaamide + D-1-Aminopropan-2-ol O-phosphate + ATP <=> Adenosyl cobinamide phosphate + ADP + Orthophosphate (R06529, EC 6.3.1.10). Catalysed by adenosylcobinamide-phosphate synthase: cobD.
Step 5: Adenosyl cobinamide phosphate => Adenosine-GDP-cobinamide. Adenosyl cobinamide phosphate + GTP <=> Adenosine-GDP-cobinamide + Diphosphate (R05222, EC 2.7.7.62). Catalysed by adenosylcobinamide kinase / adenosylcobinamide-phosphate guanylyltransferase: EP073_08590.
Step 6: New starting compound: Dimethylbenzimidazole => N1-(5-Phospho-alpha-D-ribosyl)-5,6-dimethylbenzimidazole. Nicotinate D-ribonucleotide + Dimethylbenzimidazole <=> Nicotinate + N1-(5-Phospho-alpha-D-ribosyl)-5,6-dimethylbenzimidazole + H+ (R04148, EC 2.4.2.21). Catalysed by nicotinate-nucleotide--dimethylbenzimidazole phosphoribosyltransferase: cobT (EP073_08595).
Step 7: N1-(5-Phospho-alpha-D-ribosyl)-5,6-dimethylbenzimidazole => alpha-Ribazole. Reaction R04594. No gene is listed for this step.
Step 8: Adenosine-GDP-cobinamide + alpha-Ribazole => Cobamide coenzyme. Cobamide coenzyme + GMP <=> Adenosine-GDP-cobinamide + alpha-Ribazole (R05223, EC 2.7.8.26). Catalysed by adenosylcobinamide-GDP ribazoletransferase: EP073_08600.

Reaction sequence 4 (genes listed for only part of it)
Step 1: L-Glutamyl-tRNA(Glu) => (S)-4-Amino-5-oxopentanoate. Reaction R04109 (EP073_02685), as in step 2 of reaction sequence 2.
Step 2: (S)-4-Amino-5-oxopentanoate => 5-Aminolevulinate. Reaction R02272 (EP073_00185, hemL), as in step 3 of reaction sequence 2.
Step 3: 5-Aminolevulinate => Porphobilinogen. Reaction R00036 (hemB), as in step 4 of reaction sequence 2.
Step 4: Porphobilinogen => Hydroxymethylbilane. Reaction R00084 (EP073_02680), as in step 5 of reaction sequence 2.
Step 5: Hydroxymethylbilane => Uroporphyrinogen III. Reaction R03165 (EP073_02675), as in step 6 of reaction sequence 2.
Step 6: Uroporphyrinogen III => Coproporphyrinogen III. Reaction R03197 (hemE), as in step 7 of reaction sequence 2.
Step 7: Coproporphyrinogen III => Coproporphyrin III. Coproporphyrinogen III + 3 Oxygen <=> Coproporphyrin III + 3 Hydrogen peroxide (R04178, EC 1.3.3.15). Catalysed by protoporphyrinogen/coproporphyrinogen III oxidase: hemG.
Step 8: Coproporphyrin III => Fe-coproporphyrin III. Fe-coproporphyrin III + 2 H+ <=> Coproporphyrin III + Fe2+ (R11329, EC 4.99.1.9). Catalysed by protoporphyrin/coproporphyrin ferrochelatase: hemH.
Step 9: Fe-coproporphyrin III => Heme. Reaction R11522. No gene is listed for this step.

Reaction sequence 5 (genes listed for only part of it)
Step 1: Uroporphyrinogen III => Precorrin 2. Reaction R03194 (cobA), as in step 1 of reaction sequence 1.
Step 2: Precorrin 2 => Precorrin 3A. S-Adenosyl-L-methionine + Precorrin 2 <=> S-Adenosyl-L-homocysteine + Precorrin 3A + H+ (R03948, EC 2.1.1.130). Catalysed by precorrin-2/cobalt-factor-2 C20-methyltransferase: cobI.
Step 3: Precorrin 3A => Precorrin 3B. Reaction R05217. No gene is listed for this step.
Step 4: Precorrin 3B => Precorrin 4. S-Adenosyl-L-methionine + Precorrin 3B <=> S-Adenosyl-L-homocysteine + Precorrin 4 (R05180, EC 2.1.1.131). Catalysed by precorrin-3B C17-methyltransferase / cobalt-factor III methyltransferase: cobJ.
Step 5: Precorrin 4 => Precorrin 5. S-Adenosyl-L-methionine + Precorrin 4 <=> S-Adenosyl-L-homocysteine + Precorrin 5 (R05181, EC 2.1.1.133). Catalysed by precorrin-4/cobalt-precorrin-4 C11-methyltransferase: cobM.
Step 6: Precorrin 5 => Precorrin 6X. Reaction R05219. No gene is listed for this step.
Step 7: Precorrin 6X => Precorrin 6Y. Precorrin 6Y + NADP+ <=> Precorrin 6X + NADPH + H+ (R05150, EC 1.3.1.54). Catalysed by precorrin-6A/cobalt-precorrin-6A reductase: cobK.
Step 8: Precorrin 6Y => Precorrin 8X. Reaction R05149. No gene is listed for this step.
Step 9: Precorrin 8X <=> Hydrogenobyrinate (R05177, EC 5.4.99.61). Catalysed by precorrin-8X/cobalt-precorrin-8 methylmutase: EP073_08535.
Step 10: Hydrogenobyrinate => Hydrogenobyrinate a,c diamide. Hydrogenobyrinate + 2 L-Glutamine + 2 ATP + 2 H2O <=> Hydrogenobyrinate a,c diamide + 2 Orthophosphate + 2 L-Glutamate + 2 ADP (R05224, EC 6.3.5.9). Catalysed by cobyrinic acid a,c-diamide synthase: EP073_08540.
Step 11: Hydrogenobyrinate a,c diamide => Cob(II)yrinate a,c diamide. Reaction R05227. No gene is listed for this step.

Further reactions
- Fe-coproporphyrin III => Heme. Fe-coproporphyrin III + 2 S-Adenosyl-L-methionine <=> Heme + 2 CO2 + 2 5'-Deoxyadenosine + 2 L-Methionine (R12002, EC 1.3.98.6). Catalysed by AdoMet-dependent heme synthase: EP073_07160.
- Cob(I)yrinate a,c diamide => Adenosyl cobyrinate a,c diamide. Cob(I)yrinate a,c diamide + ATP <=> Adenosyl cobyrinate a,c diamide + Triphosphate (R05220, EC 2.5.1.17). Catalysed by cob(I)alamin adenosyltransferase: EP073_07250; cob(I)alamin adenosyltransferase: EP073_13540, EP073_08465.
- Uroporphyrinogen I => Coproporphyrinogen I. Uroporphyrinogen I <=> Coproporphyrinogen I + 4 CO2 (R04972, EC 4.1.1.37). Catalysed by uroporphyrinogen decarboxylase: hemE.
- Heme => Heme O. Heme + H2O + trans,trans-Farnesyl diphosphate <=> Heme O + Diphosphate (R07411, EC 2.5.1.141). Catalysed by heme o synthase: EP073_03985.
- Cobamide coenzyme => Adenosyl cobinamide phosphate. Cobamide coenzyme + H2O <=> Adenosyl cobinamide phosphate + alpha-Ribazole (R12857). Catalysed by adenosylcobalamin phosphodiesterase: EP073_08575.
- Cob(I)alamin => Cobamide coenzyme. ATP + Cob(I)alamin <=> Triphosphate + Cobamide coenzyme (R01492, EC 2.5.1.17). Catalysed by cob(I)alamin adenosyltransferase: EP073_07250; cob(I)alamin adenosyltransferase: EP073_13540, EP073_08465.
- L-Threonine O-3-phosphate => D-1-Aminopropan-2-ol O-phosphate. L-Threonine O-3-phosphate <=> D-1-Aminopropan-2-ol O-phosphate + CO2 (R06530, EC 4.1.1.81). Catalysed by threonine-phosphate decarboxylase: EP073_08585.
- Cobinamide => Adenosyl cobinamide. ATP + Cobinamide <=> Triphosphate + Adenosyl cobinamide (R07268, EC 2.5.1.17). Catalysed by cob(I)alamin adenosyltransferase: EP073_07250; cob(I)alamin adenosyltransferase: EP073_13540, EP073_08465.

This pathway is Porphyrin metabolism - Geovibrio thiophilus.
KEGG pathway gtl00860
Class: Metabolism > Metabolism of cofactors and vitamins
